Protein export - Simplicispira suum
KEGG pathway simp03060
Organism: Simplicispira suum (Prokaryotes > Bacteria > Betaproteobacteria > Simplicispira)
Derived from the reference map by orthology, which does not show that the pathway is active here.
Class: Genetic Information Processing > Folding, sorting and degradation

The protein export is the active transport of proteins from the cytoplasm to the exterior of the cell, or to the periplasmic compartment in Gram-negative bacteria. The sec dependent pathway is the general protein export system that transports newly synthesized proteins into or across the cell membrane. The translocation channel is formed from a conserved trimeric membrane protein complex, called the Sec61/SecY complex. The twin-arginine translocation (Tat) pathway is another protein transport system that transports folded proteins in bacteria, archaea, and chloroplasts. Many Tat systems comprise three functionally different membrane proteins, TatA, TatB, and TatC, but TatA and TatE seem to have overlapping functions, with TatA having by far the more important role.

Genes:
* C6571_05360: preprotein translocase subunit SecY [K03076]
* C6571_05875: preprotein translocase subunit SecE [K03073]
* C6571_13275: preprotein translocase subunit SecG [K03075]
* secD (C6571_08775): protein translocase subunit SecD [K03072]
* C6571_08780: protein translocase subunit SecF [K03074]
* C6571_08770: preprotein translocase subunit YajC [K03210]
* C6571_07545: membrane protein insertase YidC [K03217]
* C6571_04025: preprotein translocase subunit SecA [K03070; EC 7.4.2.8]
* C6571_12160: protein-export chaperone SecB [K03071]
* C6571_11095: signal recognition particle protein [K03106; EC 3.6.5.4]
* ffs (C6571_00965): signal recognition particle sRNA small type [K01983]
* C6571_12070: signal recognition particle-docking protein FtsY [K03110]
* arsA (C6571_14385): arsenical pump-driving ATPase [K01551; EC 7.3.2.7, 7.3.-.-]
* C6571_11680: twin-arginine translocase subunit TatA [K03116]
* tatB (C6571_11685): twin-arginine translocase subunit TatB [K03117]
* tatC (C6571_11690): twin-arginine translocase subunit TatC [K03118]
* lepB (C6571_02945): signal peptidase I [K03100; EC 3.4.21.89]
* lspA (C6571_03355): signal peptidase II [K03101; EC 3.4.23.36]
